Molybdopterin biosynthesis in Callorhinchus milii

Class: Cofactor biosynthesis. Proteins placed by automatic annotation (unreviewed entries).

Member: molybdopterin synthase (EC 2.8.1.12). Genes: MOCS2 (V9L785)
  2 [molybdopterin-synthase sulfur-carrier protein]-C-terminal-Gly-aminoethanethioate + cyclic pyranopterin phosphate + H2O = molybdopterin + 2 [molybdopterin-synthase sulfur-carrier protein]-C-terminal Gly-Gly + 2 H(+) [RHEA:26333]
Member: molybdopterin molybdotransferase (EC 2.10.1.1); molybdopterin adenylyltransferase (EC 2.7.7.75). Genes: V9KC89, V9KF89, V9KFF2, V9KFZ5, V9KJL9, ENSCMIG00000009891.1 (A0A4W3HY17)
  adenylyl-molybdopterin + molybdate = Mo-molybdopterin + AMP + H(+) [RHEA:35047]
  molybdopterin + ATP + H(+) = adenylyl-molybdopterin + diphosphate [RHEA:31331]
Member: molybdopterin-synthase adenylyltransferase (EC 2.7.7.80); molybdopterin synthase sulfurtransferase (EC 2.8.1.11). Genes: MOCS3 (V9KL13)
  [molybdopterin-synthase sulfur-carrier protein]-C-terminal Gly-Gly + ATP + H(+) = [molybdopterin-synthase sulfur-carrier protein]-C-terminal Gly-Gly-AMP + diphosphate [RHEA:43616]
  [molybdopterin-synthase sulfur-carrier protein]-C-terminal Gly-Gly-AMP + S-sulfanyl-L-cysteinyl-[cysteine desulfurase] + AH2 = [molybdopterin-synthase sulfur-carrier protein]-C-terminal-Gly-aminoethanethioate + L-cysteinyl-[cysteine desulfurase] + A + AMP + 2 H(+) [RHEA:48612]
Member: cyclic pyranopterin monophosphate synthase (EC 4.6.1.17); GTP 3',8-cyclase (EC 4.1.99.22). Genes: ENSCMIG00000017333.1 (A0A4W3JGR1)
  (8S)-3',8-cyclo-7,8-dihydroguanosine 5'-triphosphate = cyclic pyranopterin phosphate + diphosphate [RHEA:49580]
  GTP + AH2 + S-adenosyl-L-methionine = (8S)-3',8-cyclo-7,8-dihydroguanosine 5'-triphosphate + 5'-deoxyadenosine + L-methionine + A + H(+) [RHEA:49576]
Other members. Genes: MOCS2 (V9LJ59), mocs2 (A0A4W3JZY3), LOC103177838 (A0A4W3K8N1)
